glutathione-peroxide redox reactions

Organism: Kalanchoe fedtschenkoi
Source: KfedtschenkoiCyc enzyme list, placed on PMN pathways by enzyme name (computationally predicted pathway/genome database)

Identifier: PWY-4081
Pathway class: Reductant Biosynthesis
Evidence in the reference record: computational

Summary (from the reference record of this pathway):
General background: Within their life cycle plants are constantly confronted with the production of reactive oxygen species (ROS) generated in several metabolic processes such as photosynthesis and respiration. Plants have developed a sophisticated defense system including non-enzymatic and highly efficient enzymatic mechanisms to be protected from oxidative damage [PMID 11867229]. Thiols such as the main thiol and reductant in plants glutathione are involved in the detoxification of ROS and related stress factors maintaining the redox balance of the cell (see γ-glutamyl cycle). About the pathway: This pathway shows the reduction of various molecules such as peroxides, or protein-disulfides that are formed from two molecules of glutathione (GSH) and are condensed into the oxidized form of glutathione disulfide (GSSG). The Arabidopsis genome contains a small group of 8 genes encoding for glutathione peroxidases (GLX1-8) which have been shown to be expressed in various cell compartments [PMID 14617062] [PMID 17096689]. Amongst those GLX6 has been demonstrated to catalyze the reduction of hydroperoxides of phospholipids, hence acting as a phospholipid hydroperoxide glutathione peroxidase (PHGPX) (EC 1.11.1.12) in both mitochondria and cytosol [PMID 9511228] [PMID 14617062]. The exact molecular function of most of the remaining glutathione peroxidases remain to be experimentally verified, but it has been suggested that those isoenzymes may function to detoxify hydrogen peroxide using thioredoxin instead of glutathione [PMID 17096689]. The back reaction from GSSG to GSH is catalyzed by glutathione reductase. The gene encoding this enzyme has been identified and characterized in Arabidopsis thaliana. Genomic southern analysis indicates that GR exists as a single copy gene in Arabidopsis thaliana.

Steps:
1. 2 glutathione + hydrogen peroxide => glutathione disulfide + 2 H2O (EC 1.11.1.9; GLUTATHIONE-PEROXIDASE-RXN)
   enzyme: glutathione peroxidase, encoded by Kaladp0101s0084, Kaladp0008s0373, Kaladp0029s0131, Kaladp0904s0001, Kaladp0040s0635, Kaladp0050s0188, Kaladp0079s0078, Kaladp0046s0157, Kaladp0012s0072, Kaladp0001s0178
   follows step 3
2. 2 glutathione + a hydroperoxy-fatty-acyl-[lipid] => glutathione disulfide + a hydroxy-fatty-acyl-[lipid] + H2O (EC 1.11.1.12; 1.11.1.12-RXN)
   enzyme: glutathione peroxidase, encoded by Kaladp0101s0084, Kaladp0008s0373, Kaladp0029s0131, Kaladp0904s0001, Kaladp0040s0635, Kaladp0050s0188, Kaladp0079s0078, Kaladp0046s0157, Kaladp0012s0072, Kaladp0001s0178
   follows step 3
3. glutathione disulfide + NADPH + H+ => 2 glutathione + NADP+ (EC 1.8.1.7; GLUTATHIONE-REDUCT-NADPH-RXN)
   enzyme: glutathione reductase, encoded by Kaladp0018s0303, Kaladp0101s0161, Kaladp0020s0193, Kaladp0671s0001, Kaladp0039s0317, Kaladp0012s0023, Kaladp0032s0048
   follows step 1

Genes (17): Kaladp0101s0084, Kaladp0008s0373, Kaladp0029s0131, Kaladp0904s0001, Kaladp0040s0635, Kaladp0050s0188, Kaladp0079s0078, Kaladp0046s0157, Kaladp0012s0072, Kaladp0001s0178, Kaladp0018s0303, Kaladp0101s0161, Kaladp0020s0193, Kaladp0671s0001, Kaladp0039s0317, Kaladp0012s0023, Kaladp0032s0048
